Clusters of the STRING functional association network
Organism: Planococcus rifietoensis

Mostly uncharacterized, incl. Acetyltransferase (GNAT) domain, and Sigma factor activity: ALS74062.1 (Hypothetical protein); ALS74063.1 (Hypothetical protein); ALS74772.1 (Hypothetical protein); ALS74799.1 (MFS transporter); ALS74934.1 (Hypothetical protein); ALS74935.1 (ABC transporter); ALS75510.1 (Hypothetical protein); ALS77053.1 (Cell-cycle regulation histidine triad HIT protein); ALS77054.1 (Hypothetical protein); ALS75807.1 (RNA polymerase); ALS77071.1 (Hypothetical protein); ALS75815.1 (Hypothetical protein); ALS75816.1 (Peptidase S66); ALS75818.1 (Hypothetical protein); ALS75819.1 (NUDIX hydrolase); ALS75820.1 (Hypothetical protein); ALS75821.1 (MFS transporter); ALS75827.1 (Cupin); ALS75857.1 (Rrf2 family transcriptional regulator); ALS75858.1 (Alkaline ceramidase); ALS75859.1 (Ubiquinone biosynthesis methyltransferase UbiE); ALS75860.1 (Acetyltransferase); ALS75861.1 (Acetyltransferase); ALS75862.1 (Hypothetical protein); ALS75863.1 (Hypothetical protein); ALS75947.1 (Hypothetical protein); ALS75948.1 (RDD family protein); ALS75949.1 (ABC transporter ATP-binding protein); ALS75950.1 (Bacitracin ABC transporter ATP-binding protein); ALS75951.1 (Hypothetical protein); ALS76029.1 (Hypothetical protein); ALS76369.1 (Permease)
Mixed, incl. Sigma factor activity, and Major Facilitator Superfamily: ALS74062.1 (Hypothetical protein); ALS74063.1 (Hypothetical protein); ALS74772.1 (Hypothetical protein); ALS74799.1 (MFS transporter); ALS74934.1 (Hypothetical protein); ALS74935.1 (ABC transporter); ALS75510.1 (Hypothetical protein); ALS77053.1 (Cell-cycle regulation histidine triad HIT protein); ALS77054.1 (Hypothetical protein); ALS75807.1 (RNA polymerase); ALS77071.1 (Hypothetical protein); ALS75815.1 (Hypothetical protein); ALS75816.1 (Peptidase S66); ALS75818.1 (Hypothetical protein); ALS75819.1 (NUDIX hydrolase); ALS75820.1 (Hypothetical protein); ALS75821.1 (MFS transporter); ALS75827.1 (Cupin); ALS75947.1 (Hypothetical protein); ALS75948.1 (RDD family protein); ALS75949.1 (ABC transporter ATP-binding protein); ALS75950.1 (Bacitracin ABC transporter ATP-binding protein); ALS75951.1 (Hypothetical protein); ALS76029.1 (Hypothetical protein); ALS76369.1 (Permease)
Mostly uncharacterized, incl. RDD family, and AAA domain: ALS74772.1 (Hypothetical protein); ALS74799.1 (MFS transporter); ALS75510.1 (Hypothetical protein); ALS77053.1 (Cell-cycle regulation histidine triad HIT protein); ALS77054.1 (Hypothetical protein); ALS75815.1 (Hypothetical protein); ALS75816.1 (Peptidase S66); ALS75818.1 (Hypothetical protein); ALS75819.1 (NUDIX hydrolase); ALS75820.1 (Hypothetical protein); ALS75827.1 (Cupin); ALS75947.1 (Hypothetical protein); ALS75948.1 (RDD family protein); ALS75949.1 (ABC transporter ATP-binding protein); ALS75950.1 (Bacitracin ABC transporter ATP-binding protein); ALS75951.1 (Hypothetical protein); ALS76369.1 (Permease)
Mostly uncharacterized, incl. AAA domain, and Histidine triad, conserved site: ALS74772.1 (Hypothetical protein); ALS74799.1 (MFS transporter); ALS75510.1 (Hypothetical protein); ALS77053.1 (Cell-cycle regulation histidine triad HIT protein); ALS77054.1 (Hypothetical protein); ALS75815.1 (Hypothetical protein); ALS75816.1 (Peptidase S66); ALS75818.1 (Hypothetical protein); ALS75819.1 (NUDIX hydrolase); ALS75820.1 (Hypothetical protein); ALS75827.1 (Cupin); ALS76369.1 (Permease)
Mixed, incl. Histidine triad, conserved site, and Bacilysin exporter BacE, putative: ALS74772.1 (Hypothetical protein); ALS74799.1 (MFS transporter); ALS75510.1 (Hypothetical protein); ALS77053.1 (Cell-cycle regulation histidine triad HIT protein); ALS77054.1 (Hypothetical protein); ALS75827.1 (Cupin); ALS76369.1 (Permease)
Mixed, incl. AAA domain, and Peptidase family S66: ALS75815.1 (Hypothetical protein); ALS75816.1 (Peptidase S66); ALS75818.1 (Hypothetical protein); ALS75819.1 (NUDIX hydrolase); ALS75820.1 (Hypothetical protein)
Mixed, incl. RDD family, and ABC-2 type transporter: ALS75947.1 (Hypothetical protein); ALS75948.1 (RDD family protein); ALS75949.1 (ABC transporter ATP-binding protein); ALS75950.1 (Bacitracin ABC transporter ATP-binding protein); ALS75951.1 (Hypothetical protein)
Mixed, incl. Sigma-70, region 4, and Calcineurin-like phosphoesterase: ALS74062.1 (Hypothetical protein); ALS74063.1 (Hypothetical protein); ALS74934.1 (Hypothetical protein); ALS74935.1 (ABC transporter); ALS75807.1 (RNA polymerase); ALS77071.1 (Hypothetical protein); ALS75821.1 (MFS transporter); ALS76029.1 (Hypothetical protein)
Mixed, incl. Ubiquinone, and glucosamine-6-phosphate deaminase activity: ALS75858.1 (Alkaline ceramidase); ALS75859.1 (Ubiquinone biosynthesis methyltransferase UbiE); ALS75860.1 (Acetyltransferase); ALS75861.1 (Acetyltransferase); ALS75862.1 (Hypothetical protein); ALS75863.1 (Hypothetical protein)
Mixed, incl. Transcription regulator PadR, N-terminal, and Uncharacterised membrane protein YitT: ALS75411.1 (NADH dehydrogenase); ALS77038.1 (PadR family transcriptional regulator); ALS75412.1 (Acetyltransferase); ALS75413.1 (Glyoxalase); ALS77039.1 (Hypothetical protein)
Mixed, incl. ABC-2 family transporter protein, and Cardiolipin synthase N-terminal: ALS75167.1 (Hypothetical protein); ALS75168.1 (Bacitracin ABC transporter ATP-binding protein); ALS75169.1 (ABC transporter permease); ALS75595.1 (Hypothetical protein); ALS75767.1 (Sodium:proton antiporter); ALS75769.1 (Hypothetical protein); ALS75770.1 (ABC transporter ATP-binding protein); ALS75771.1 (Hypothetical protein); ALS75772.1 (Hypothetical protein); ALS75822.1 (Hypothetical protein); ALS75823.1 (Hypothetical protein); ALS75824.1 (Hypothetical protein); ALS75881.1 (Hypothetical protein); ALS75940.1 (ABC transporter); ALS75941.1 (ABC transporter ATP-binding protein); ALS75942.1 (TetR family transcriptional regulator); ALS75943.1 (Aldo/keto reductase); ALS77086.1 (protein-L-isoaspartate(D-aspartate) O-methyltransferase); ALS77087.1 (Negative regulator of sigma-Y activity); ALS76059.1 (ABC transporter ATP-binding protein); ALS76060.1 (ABC transporter permease); ALS76061.1 (Phosphoesterase); ALS76062.1 (GNAT family acetyltransferase)
Mostly uncharacterized, incl. YCII-related, and Quorum sensing: ALS75595.1 (Hypothetical protein); ALS75767.1 (Sodium:proton antiporter); ALS75769.1 (Hypothetical protein); ALS75770.1 (ABC transporter ATP-binding protein); ALS75771.1 (Hypothetical protein); ALS75772.1 (Hypothetical protein); ALS75822.1 (Hypothetical protein); ALS75823.1 (Hypothetical protein); ALS75824.1 (Hypothetical protein); ALS75881.1 (Hypothetical protein); ALS75940.1 (ABC transporter); ALS75941.1 (ABC transporter ATP-binding protein); ALS75942.1 (TetR family transcriptional regulator); ALS75943.1 (Aldo/keto reductase)
Mixed, incl. Quorum sensing, and ABC-2 family transporter protein: ALS75595.1 (Hypothetical protein); ALS75769.1 (Hypothetical protein); ALS75770.1 (ABC transporter ATP-binding protein); ALS75771.1 (Hypothetical protein); ALS75772.1 (Hypothetical protein); ALS75881.1 (Hypothetical protein)
Mixed, incl. ABC-2 family transporter protein, and Domain of unknown function (DUF4162): ALS77087.1 (Negative regulator of sigma-Y activity); ALS76059.1 (ABC transporter ATP-binding protein); ALS76060.1 (ABC transporter permease); ALS76061.1 (Phosphoesterase); ALS76062.1 (GNAT family acetyltransferase)
Mixed, incl. Transcription regulator PadR, N-terminal, and Putative adhesin: ALS74865.1 (PadR family transcriptional regulator); ALS74866.1 (Hypothetical protein); ALS74867.1 (Hypothetical protein); ALS74875.1 (Hypothetical protein); ALS74877.1 (Ribosomal subunit interface protein)
Mixed, incl. Alpha/beta hydrolase fold-1, and GNAT domain: ALS75015.1 (Hypothetical protein); ALS75016.1 (Magnesium transporter CorA); ALS75017.1 (Methyltransferase); ALS75018.1 (Hypothetical protein); ALS75019.1 (Alanine acetyltransferase); ALS75020.1 (Hypothetical protein); ALS75841.1 (GNAT family acetyltransferase); ALS75842.1 (Alpha/beta hydrolase); ALS75843.1 (2-hydroxy-6-oxononatrienedioate hydrolase); ALS75844.1 (Hypothetical protein); ALS75845.1 (GNAT family acetyltransferase); ALS75847.1 (Septum site-determining protein); ALS75848.1 (Hypothetical protein); ALS75849.1 (Hypothetical protein); ALS75850.1 (Hypothetical protein); ALS75851.1 (GCN5 family acetyltransferase); ALS75852.1 (Anion permease); ALS75853.1 (Hypothetical protein); ALS75854.1 (Hypothetical protein); ALS75855.1 (Hypothetical protein)
Mixed, incl. Microbody, and Phosphoribulokinase / Uridine kinase family: ALS75841.1 (GNAT family acetyltransferase); ALS75842.1 (Alpha/beta hydrolase); ALS75843.1 (2-hydroxy-6-oxononatrienedioate hydrolase); ALS75844.1 (Hypothetical protein); ALS75845.1 (GNAT family acetyltransferase); ALS75847.1 (Septum site-determining protein); ALS75848.1 (Hypothetical protein); ALS75849.1 (Hypothetical protein); ALS75850.1 (Hypothetical protein); ALS75851.1 (GCN5 family acetyltransferase)
Phosphoglycerate/bisphosphoglycerate mutase, active site, and Alpha/beta hydrolase fold-1: ALS75841.1 (GNAT family acetyltransferase); ALS75842.1 (Alpha/beta hydrolase); ALS75843.1 (2-hydroxy-6-oxononatrienedioate hydrolase); ALS75844.1 (Hypothetical protein); ALS75845.1 (GNAT family acetyltransferase)
Mixed, incl. Microbody, and Phosphoribulokinase / Uridine kinase family: ALS75847.1 (Septum site-determining protein); ALS75848.1 (Hypothetical protein); ALS75849.1 (Hypothetical protein); ALS75850.1 (Hypothetical protein); ALS75851.1 (GCN5 family acetyltransferase)
Mixed, incl. CorA, cytoplasmic domain, and Methyltransferase domain: ALS75015.1 (Hypothetical protein); ALS75016.1 (Magnesium transporter CorA); ALS75017.1 (Methyltransferase); ALS75018.1 (Hypothetical protein); ALS75019.1 (Alanine acetyltransferase); ALS75020.1 (Hypothetical protein)
Mixed, incl. Xenobiotic transport, and Peptidase family S66: ALS73895.1 (Hypothetical protein); ALS73896.1 (Peptidase S66); ALS73897.1 (Hypothetical protein); ALS73939.1 (MATE family efflux transporter); ALS74105.1 (Hypothetical protein); ALS74106.1 (Hypothetical protein); ALS76949.1 (2-haloalkanoic acid dehalogenase); ALS74107.1 (Microcin immunity protein); ALS74868.1 (Serine/threonine protein kinase); ALS74869.1 (Proline iminopeptidase); azoR (FMN-dependent NADH-azoreductase); ALS75122.1 (Acetyltransferase); ALS75803.1 (Hypothetical protein); ALS77070.1 (GCN5 family acetyltransferase); ALS76318.1 (Transcriptional regulator); ALS76319.1 (MATE family efflux transporter); ALS76320.1 (GNAT family acetyltransferase)
Mixed, incl. Peptidase family S66, and Acetyltransferase (GNAT) domain: ALS73895.1 (Hypothetical protein); ALS73896.1 (Peptidase S66); ALS73897.1 (Hypothetical protein); ALS74105.1 (Hypothetical protein); ALS74106.1 (Hypothetical protein); ALS76949.1 (2-haloalkanoic acid dehalogenase); ALS74107.1 (Microcin immunity protein); azoR (FMN-dependent NADH-azoreductase); ALS75122.1 (Acetyltransferase); ALS75803.1 (Hypothetical protein); ALS77070.1 (GCN5 family acetyltransferase)
Mixed, incl. Peptidase family S66, and NADPH-dependent FMN reductase: ALS73895.1 (Hypothetical protein); ALS73896.1 (Peptidase S66); ALS73897.1 (Hypothetical protein); azoR (FMN-dependent NADH-azoreductase); ALS75122.1 (Acetyltransferase)
Catalytic activity, acting on DNA, and DNA replication: topA (DNA topoisomerase I); polC (DNA polymerase III subunit alpha); recA (DNA recombination/repair protein RecA); mutS (DNA mismatch repair protein MutS); mutL (DNA mismatch repair protein MutL); lexA (XRE family transcriptional regulator); ALS73885.1 (ATP-dependent helicase); rnhA (An endonuclease that specifically degrades the RNA strand of RNA-DNA h); parC (DNA gyrase subunit A); gyrB (DNA topoisomerase IV subunit B); dnaG (DNA primase); ALS74239.1 (DNA polymerase III subunit delta); AUC31_02920 (Hypothetical protein); uvrC (Excinuclease ABC subunit C); ALS74360.1 (Primosomal protein DnaI); ALS74361.1 (Helicase DnaB); nrdR (Transcriptional regulator NrdR); coaE (dephospho-CoA kinase); ALS74366.1 (formamidopyrimidine-DNA glycosylase); polA (DNA polymerase I); ALS74370.1 (Carboxylate--amine ligase); ALS74373.1 (enoyl-CoA hydratase); ALS74382.1 (DNA polymerase III subunit alpha); ALS74521.1 (5'-3' exonuclease); uvrA (ABC-ATPase UvrA); uvrB (Excinuclease ABC subunit B); recX (Recombinase RecA); ALS74744.1 (Hypothetical protein); ALS74933.1 (Daunorubicin resistance protein DrrC); ALS74960.1 (Hypothetical protein); ALS74971.1 (Hypothetical protein); ALS75012.1 (Hypothetical protein); ALS75238.1 (Exonuclease); sbcD (Exonuclease sbcCD subunit D); radA (DNA repair protein RadA); mfd (Transcription-repair coupling factor); ALS75540.1 (DNA polymerase III subunit delta); recR (Recombination protein RecR); ALS75546.1 (Nucleoid-associated protein); dnaX (DNA polymerase III subunit gamma/tau); gyrA (DNA gyrase subunit A); gyrB-2 (DNA topoisomerase IV subunit B); ALS75559.1 (Hypothetical protein); recF (DNA replication/repair protein RecF); ALS75561.1 (RNA-binding protein); ALS75562.1 (DNA polymerase III subunit beta); dnaA (Chromosomal replication initiation protein DnaA); ALS75578.1 (Single-stranded DNA-binding protein); ALS75583.1 (Replicative DNA helicase); ALS75654.1 (Helicase SNF); ALS75728.1 (UV damage repair protein UvrX); ALS75997.1 (ATP-dependent DNA helicase RecQ); ALS76053.1 (DNA topoisomerase III); topB (DNA topoisomerase III); ALS76342.1 (Hypothetical protein); ALS76650.1 (DNA polymerase III subunit epsilon); recG (ATP-dependent DNA helicase RecG)
Catalytic activity, acting on DNA, and DNA replication: topA (DNA topoisomerase I); polC (DNA polymerase III subunit alpha); recA (DNA recombination/repair protein RecA); mutS (DNA mismatch repair protein MutS); mutL (DNA mismatch repair protein MutL); lexA (XRE family transcriptional regulator); ALS73885.1 (ATP-dependent helicase); rnhA (An endonuclease that specifically degrades the RNA strand of RNA-DNA h); dnaG (DNA primase); ALS74239.1 (DNA polymerase III subunit delta); AUC31_02920 (Hypothetical protein); uvrC (Excinuclease ABC subunit C); ALS74360.1 (Primosomal protein DnaI); ALS74361.1 (Helicase DnaB); nrdR (Transcriptional regulator NrdR); coaE (dephospho-CoA kinase); ALS74366.1 (formamidopyrimidine-DNA glycosylase); polA (DNA polymerase I); ALS74370.1 (Carboxylate--amine ligase); ALS74373.1 (enoyl-CoA hydratase); ALS74382.1 (DNA polymerase III subunit alpha); ALS74521.1 (5'-3' exonuclease); uvrA (ABC-ATPase UvrA); uvrB (Excinuclease ABC subunit B); recX (Recombinase RecA); ALS74744.1 (Hypothetical protein); ALS74933.1 (Daunorubicin resistance protein DrrC); ALS74960.1 (Hypothetical protein); ALS75238.1 (Exonuclease); sbcD (Exonuclease sbcCD subunit D); radA (DNA repair protein RadA); mfd (Transcription-repair coupling factor); ALS75540.1 (DNA polymerase III subunit delta); recR (Recombination protein RecR); ALS75546.1 (Nucleoid-associated protein); dnaX (DNA polymerase III subunit gamma/tau); ALS75562.1 (DNA polymerase III subunit beta); dnaA (Chromosomal replication initiation protein DnaA); ALS75578.1 (Single-stranded DNA-binding protein); ALS75583.1 (Replicative DNA helicase); ALS75654.1 (Helicase SNF); ALS75728.1 (UV damage repair protein UvrX); ALS75997.1 (ATP-dependent DNA helicase RecQ); ALS76053.1 (DNA topoisomerase III); topB (DNA topoisomerase III); ALS76342.1 (Hypothetical protein); ALS76650.1 (DNA polymerase III subunit epsilon); recG (ATP-dependent DNA helicase RecG)
Mixed, incl. Xenobiotic transport, and Protein serine kinase activity: ALS73939.1 (MATE family efflux transporter); ALS74868.1 (Serine/threonine protein kinase); ALS74869.1 (Proline iminopeptidase); ALS76318.1 (Transcriptional regulator); ALS76319.1 (MATE family efflux transporter); ALS76320.1 (GNAT family acetyltransferase)
Mixed, incl. DNA replication, and DNA repair: topA (DNA topoisomerase I); polC (DNA polymerase III subunit alpha); recA (DNA recombination/repair protein RecA); mutS (DNA mismatch repair protein MutS); mutL (DNA mismatch repair protein MutL); lexA (XRE family transcriptional regulator); ALS73885.1 (ATP-dependent helicase); rnhA (An endonuclease that specifically degrades the RNA strand of RNA-DNA h); dnaG (DNA primase); ALS74239.1 (DNA polymerase III subunit delta); AUC31_02920 (Hypothetical protein); uvrC (Excinuclease ABC subunit C); ALS74382.1 (DNA polymerase III subunit alpha); ALS74521.1 (5'-3' exonuclease); uvrA (ABC-ATPase UvrA); uvrB (Excinuclease ABC subunit B); recX (Recombinase RecA); ALS74744.1 (Hypothetical protein); ALS74933.1 (Daunorubicin resistance protein DrrC); ALS74960.1 (Hypothetical protein); ALS75238.1 (Exonuclease); sbcD (Exonuclease sbcCD subunit D); radA (DNA repair protein RadA); mfd (Transcription-repair coupling factor); ALS75540.1 (DNA polymerase III subunit delta); recR (Recombination protein RecR); ALS75546.1 (Nucleoid-associated protein); dnaX (DNA polymerase III subunit gamma/tau); ALS75562.1 (DNA polymerase III subunit beta); dnaA (Chromosomal replication initiation protein DnaA); ALS75578.1 (Single-stranded DNA-binding protein); ALS75583.1 (Replicative DNA helicase); ALS75654.1 (Helicase SNF); ALS75728.1 (UV damage repair protein UvrX); ALS75997.1 (ATP-dependent DNA helicase RecQ); ALS76053.1 (DNA topoisomerase III); topB (DNA topoisomerase III); ALS76342.1 (Hypothetical protein); ALS76650.1 (DNA polymerase III subunit epsilon); recG (ATP-dependent DNA helicase RecG)
DNA replication, and SOS response: topA (DNA topoisomerase I); polC (DNA polymerase III subunit alpha); recA (DNA recombination/repair protein RecA); lexA (XRE family transcriptional regulator); rnhA (An endonuclease that specifically degrades the RNA strand of RNA-DNA h); dnaG (DNA primase); ALS74239.1 (DNA polymerase III subunit delta); AUC31_02920 (Hypothetical protein); uvrC (Excinuclease ABC subunit C); ALS74382.1 (DNA polymerase III subunit alpha); uvrA (ABC-ATPase UvrA); uvrB (Excinuclease ABC subunit B); recX (Recombinase RecA); ALS74744.1 (Hypothetical protein); ALS74933.1 (Daunorubicin resistance protein DrrC); ALS74960.1 (Hypothetical protein); radA (DNA repair protein RadA); mfd (Transcription-repair coupling factor); ALS75540.1 (DNA polymerase III subunit delta); recR (Recombination protein RecR); ALS75546.1 (Nucleoid-associated protein); dnaX (DNA polymerase III subunit gamma/tau); ALS75562.1 (DNA polymerase III subunit beta); dnaA (Chromosomal replication initiation protein DnaA); ALS75578.1 (Single-stranded DNA-binding protein); ALS75583.1 (Replicative DNA helicase); ALS75728.1 (UV damage repair protein UvrX); topB (DNA topoisomerase III); ALS76650.1 (DNA polymerase III subunit epsilon); recG (ATP-dependent DNA helicase RecG)
Mixed, incl. Peptidyl-serine acetylation, and Oligopeptidase F type 2: ALS74007.1 (Acetyltransferase); ALS74071.1 (Hypothetical protein); ALS74072.1 (Hypothetical protein); ALS74073.1 (Acetyltransferase); ALS74665.1 (Hypothetical protein); ALS74666.1 (Alanine acetyltransferase); ALS74667.1 (Oligoendopeptidase); ALS74668.1 (Hypothetical protein); ALS75594.1 (Hypothetical protein); ALS75673.1 (Multidrug MFS transporter); ALS75676.1 (Sodium:dicarboxylate symporter); ALS75677.1 (Hypothetical protein); ALS75678.1 (Hypothetical protein); ALS75679.1 (Acetyltransferase); AUC31_10930 (SAM-dependent methyltransferase); ALS75761.1 (GNAT family acetyltransferase); ALS75833.1 (Acetyltransferase); ALS75834.2 (Hypothetical protein); ALS75883.1 (Caunorubicin/doxorubicin resistance ATP-binding protein); ALS75884.1 (ABC transporter); ALS75885.1 (Protein phosphatase); ALS75886.1 (Oligoendopeptidase F); ALS75887.1 (GNAT family acetyltransferase); ALS75888.1 (Hypothetical protein); ALS75890.1 (Hypothetical protein); ALS75891.1 (Hypothetical protein); ALS75892.1 (GNAT family acetyltransferase); ALS75900.1 (GNAT family acetyltransferase); ALS76467.1 (Hypothetical protein)
Mixed, incl. Peptidyl-serine acetylation, and YcxB-like protein: ALS74007.1 (Acetyltransferase); ALS74071.1 (Hypothetical protein); ALS74072.1 (Hypothetical protein); ALS74073.1 (Acetyltransferase); ALS75594.1 (Hypothetical protein); ALS75673.1 (Multidrug MFS transporter); ALS75676.1 (Sodium:dicarboxylate symporter); ALS75677.1 (Hypothetical protein); ALS75678.1 (Hypothetical protein); ALS75679.1 (Acetyltransferase); AUC31_10930 (SAM-dependent methyltransferase); ALS75761.1 (GNAT family acetyltransferase); ALS75883.1 (Caunorubicin/doxorubicin resistance ATP-binding protein); ALS75884.1 (ABC transporter); ALS75885.1 (Protein phosphatase); ALS75886.1 (Oligoendopeptidase F); ALS75887.1 (GNAT family acetyltransferase); ALS75888.1 (Hypothetical protein); ALS75890.1 (Hypothetical protein); ALS75891.1 (Hypothetical protein); ALS75892.1 (GNAT family acetyltransferase); ALS75900.1 (GNAT family acetyltransferase)
Mixed, incl. Peptidyl-serine acetylation, and Oligopeptidase F type 2: ALS74007.1 (Acetyltransferase); ALS75594.1 (Hypothetical protein); ALS75761.1 (GNAT family acetyltransferase); ALS75883.1 (Caunorubicin/doxorubicin resistance ATP-binding protein); ALS75884.1 (ABC transporter); ALS75885.1 (Protein phosphatase); ALS75886.1 (Oligoendopeptidase F); ALS75887.1 (GNAT family acetyltransferase); ALS75888.1 (Hypothetical protein); ALS75890.1 (Hypothetical protein); ALS75891.1 (Hypothetical protein); ALS75892.1 (GNAT family acetyltransferase); ALS75900.1 (GNAT family acetyltransferase)
Mixed, incl. Oligopeptidase F type 2, and Daunorubicin resistance ABC transporter ATP-binding subunit DrrA: ALS75883.1 (Caunorubicin/doxorubicin resistance ATP-binding protein); ALS75884.1 (ABC transporter); ALS75885.1 (Protein phosphatase); ALS75886.1 (Oligoendopeptidase F); ALS75888.1 (Hypothetical protein)
Peptidyl-serine acetylation: ALS74007.1 (Acetyltransferase); ALS75594.1 (Hypothetical protein); ALS75761.1 (GNAT family acetyltransferase); ALS75887.1 (GNAT family acetyltransferase); ALS75892.1 (GNAT family acetyltransferase); ALS75900.1 (GNAT family acetyltransferase)
DNA replication, and DNA topoisomerase, type IA: topA (DNA topoisomerase I); polC (DNA polymerase III subunit alpha); rnhA (An endonuclease that specifically degrades the RNA strand of RNA-DNA h); dnaG (DNA primase); ALS74239.1 (DNA polymerase III subunit delta); AUC31_02920 (Hypothetical protein); ALS74382.1 (DNA polymerase III subunit alpha); ALS74744.1 (Hypothetical protein); ALS74960.1 (Hypothetical protein); ALS75540.1 (DNA polymerase III subunit delta); dnaX (DNA polymerase III subunit gamma/tau); ALS75562.1 (DNA polymerase III subunit beta); dnaA (Chromosomal replication initiation protein DnaA); ALS75578.1 (Single-stranded DNA-binding protein); ALS75583.1 (Replicative DNA helicase); topB (DNA topoisomerase III); ALS76650.1 (DNA polymerase III subunit epsilon); recG (ATP-dependent DNA helicase RecG)
DNA replication, and DNA replication initiation: polC (DNA polymerase III subunit alpha); dnaG (DNA primase); ALS74239.1 (DNA polymerase III subunit delta); AUC31_02920 (Hypothetical protein); ALS74382.1 (DNA polymerase III subunit alpha); ALS75540.1 (DNA polymerase III subunit delta); dnaX (DNA polymerase III subunit gamma/tau); ALS75562.1 (DNA polymerase III subunit beta); dnaA (Chromosomal replication initiation protein DnaA); ALS75583.1 (Replicative DNA helicase); ALS76650.1 (DNA polymerase III subunit epsilon); recG (ATP-dependent DNA helicase RecG)
Mixed, incl. Sodium:dicarboxylate symporter, and Protein of unknown function DUF4181: ALS75676.1 (Sodium:dicarboxylate symporter); ALS75677.1 (Hypothetical protein); ALS75678.1 (Hypothetical protein); ALS75679.1 (Acetyltransferase); AUC31_10930 (SAM-dependent methyltransferase)
Mixed, incl. Cell outer membrane, and Oligopeptidase F type 2: ALS74665.1 (Hypothetical protein); ALS74666.1 (Alanine acetyltransferase); ALS74667.1 (Oligoendopeptidase); ALS74668.1 (Hypothetical protein); ALS75833.1 (Acetyltransferase); ALS75834.2 (Hypothetical protein); ALS76467.1 (Hypothetical protein)
DNA polymerase complex, and PHP domain: ALS74239.1 (DNA polymerase III subunit delta); ALS74382.1 (DNA polymerase III subunit alpha); dnaX (DNA polymerase III subunit gamma/tau); ALS75562.1 (DNA polymerase III subunit beta); ALS76650.1 (DNA polymerase III subunit epsilon)
Mostly uncharacterized, incl. DNA modification, and START-like domain superfamily: ALS74137.1 (Semialdehyde dehydrogenase); ALS74138.1 (Hypothetical protein); ALS74139.1 (Hypothetical protein); ALS74140.1 (DNA alkylation repair protein); rnz (Ribonuclease Z); dinB (DNA polymerase IV); ALS75008.1 (Cysteine methyltransferase); ALS75009.1 (DNA-3-methyladenine glycosylase); ALS77009.1 (Adenosine deaminase); ALS75094.1 (3-phosphoglycerate kinase); ALS75291.1 (Cysteine methyltransferase); ALS75658.1 (Hypothetical protein); ALS75659.1 (Swarming motility protein SwrC); ALS75661.1 (Hypothetical protein); ALS75662.1 (Hypothetical protein); ALS75825.1 (Hypothetical protein); ALS75826.1 (Acetyltransferase); ALS75828.1 (Hypothetical protein); ALS75829.1 (Hypothetical protein); ALS75967.2 (Hypothetical protein); ALS75968.1 (Metalloprotease); ALS77078.1 (Conjugal transfer protein TraB); ALS77101.1 (Hypothetical protein); ALS76207.1 (Hypothetical protein); ALS76321.1 (Ubiquinone biosynthesis methyltransferase UbiE); ALS76322.1 (Cell division protein); ALS76563.1 (Hypothetical protein)
